Organism: Mayetiola destructor. Proteins placed by automatic annotation (unreviewed entries).

Sub-pathway: L-proline from L-glutamate 5-semialdehyde
Step 1 of 1: pyrroline-5-carboxylate reductase (EC 1.5.1.2). Genes: p5cr (V5SJ26)
  L-proline + NADP(+) = (S)-1-pyrroline-5-carboxylate + NADPH + 2 H(+) [RHEA:14109]
  L-proline + NAD(+) = (S)-1-pyrroline-5-carboxylate + NADH + 2 H(+) [RHEA:14105]

Pathway: L-proline biosynthesis (amino-acid biosynthesis) in Mayetiola destructor.
